Pathway: Styrene degradation - Pseudoalteromonas xiamenensis
KEGG pathway pxi00643
Organism: Pseudoalteromonas xiamenensis (Prokaryotes > Bacteria > other Gammaproteobacteria > Pseudoalteromonas)
Projected from a reference pathway through KEGG orthologs, so not all of it need apply to this organism.
Class: Metabolism > Xenobiotics biodegradation and metabolism

Reactions
Homogentisate => 4-Maleylacetoacetate. Homogentisate + Oxygen <=> 4-Maleylacetoacetate (R02519, EC 1.13.11.5). Catalysed by homogentisate 1,2-dioxygenase: J5O05_19835.
4-Fumarylacetoacetate => Fumarate + Acetoacetate. Acetoacetate + Fumarate <=> 4-Fumarylacetoacetate + H2O (R01364, EC 3.7.1.2). Catalysed by fumarylacetoacetase: fahA (J5O05_13500).
Acrylamide => Acrylic acid. Acrylic acid + Ammonia <=> Acrylamide + H2O (R05551, EC 3.5.1.4). Catalysed by amidase: J5O05_19315.
2-Phenylacetamide => Phenylacetic acid. 2-Phenylacetamide + H2O <=> Phenylacetic acid + Ammonia (R02540, EC 3.5.1.4). Catalysed by amidase: J5O05_19315.
